Organism: Solanum tuberosum
Source: MapMan bin assignment (PLAZA 5.0)

Genes assigned to this bin (1):
- LOC102578573 (H/ACA ribonucleoprotein complex non-core subunit NAF1)

MapMan bin: Protein biosynthesis > ribosome biogenesis > rRNA biosynthesis > post-transcriptional rRNA modification > pseudouridylation > H/ACA small nucleolar ribonucleoprotein (snoRNP) rRNA pseudouridylation complex > non-core component Nhp2/Naf1
Identifier: 17.1.1.2.2.1.4
Parent bin: Protein biosynthesis > ribosome biogenesis > rRNA biosynthesis > post-transcriptional rRNA modification > pseudouridylation > H/ACA small nucleolar ribonucleoprotein (snoRNP) rRNA pseudouridylation complex
